Organism: Thioflavicoccus mobilis 8321. Proteins placed by automatic annotation (unreviewed entries).

Sub-pathway: 1-deoxy-D-xylulose 5-phosphate from D-glyceraldehyde 3-phosphate and pyruvate
Step 1 of 1: 1-deoxy-D-xylulose-5-phosphate synthase (EC 2.2.1.7). Genes: dxs (Thimo_0763, L0GUV2)
  D-glyceraldehyde 3-phosphate + pyruvate + H(+) = 1-deoxy-D-xylulose 5-phosphate + CO2 [RHEA:12605]

Pathway: 1-deoxy-D-xylulose 5-phosphate biosynthesis (metabolic intermediate biosynthesis) in Thioflavicoccus mobilis 8321.
